Pyridoxal 5'-phosphate salvage in Roseovarius mucosus

Class: Cofactor metabolism. Proteins placed by automatic annotation (unreviewed entries).

Sub-pathway: pyridoxal 5'-phosphate from pyridoxine 5'-phosphate
Step 1 of 1: pyridoxal 5'-phosphate synthase (EC 1.4.3.5). Genes: pdxH (ROSMUCSMR3_03843, A0A1V0RUP5)
  pyridoxine 5'-phosphate + O2 = pyridoxal 5'-phosphate + H2O2 [RHEA:15149]
  pyridoxamine 5'-phosphate + O2 + H2O = pyridoxal 5'-phosphate + H2O2 + NH4(+) [RHEA:15817]
